# Protein biosynthesis > organelle machinery > mitochondrial ribosome > small ribosomal subunit proteome > component mtRPS13 or psRPS13

Organism: Triticum dicoccoides
Source: MapMan bin assignment (PLAZA 5.0)

Genes assigned to this bin (4):
- LOC119334601 (30S ribosomal protein S13, chloroplastic-like)
- TRIDC4AG042390
- TRIDC4AG067640
- TRIDC4BG006590

Identifier: 17.7.1.2.11
Parent bin: Protein biosynthesis > organelle machinery > mitochondrial ribosome > small ribosomal subunit proteome
